UMP biosynthesis via de novo pathway in Brachybacterium vulturis

Class: Pyrimidine metabolism. Proteins placed by automatic annotation (unreviewed entries).

Sub-pathway: (S)-dihydroorotate from bicarbonate
Step 1 of 3: carbamoyl-phosphate synthase (glutamine-hydrolyzing) (EC 6.3.5.5); glutaminase (EC 3.5.1.2). Genes: carA (CFK38_12175, A0A291GPT6)
  hydrogencarbonate + L-glutamine + 2 ATP + H2O = carbamoyl phosphate + L-glutamate + 2 ADP + phosphate + 2 H(+) [RHEA:18633]
  L-glutamine + H2O = L-glutamate + NH4(+) [RHEA:15889]
Step 1 of 3: carbamoyl-phosphate synthase (glutamine-hydrolyzing) (EC 6.3.5.5); carbamoyl-phosphate synthase (ammonia) (EC 6.3.4.16). Genes: carB (CFK38_12170, A0A291GQC7)
  hydrogencarbonate + L-glutamine + 2 ATP + H2O = carbamoyl phosphate + L-glutamate + 2 ADP + phosphate + 2 H(+) [RHEA:18633]
  hydrogencarbonate + NH4(+) + 2 ATP = carbamoyl phosphate + 2 ADP + phosphate + 2 H(+) [RHEA:18029]
Step 2 of 3: aspartate carbamoyltransferase (EC 2.1.3.2). Genes: pyrB (CFK38_12190, A0A291GQ19)
  carbamoyl phosphate + L-aspartate = N-carbamoyl-L-aspartate + phosphate + H(+) [RHEA:20013]
Step 3 of 3: dihydroorotase (EC 3.5.2.3). Genes: pyrC (CFK38_12185, A0A291GPB6)
  (S)-dihydroorotate + H2O = N-carbamoyl-L-aspartate + H(+) [RHEA:24296]

Sub-pathway: orotate from (S)-dihydroorotate (quinone route)
Step 1 of 1: dihydroorotate dehydrogenase (quinone) (EC 1.3.5.2). Genes: pyrD (CFK38_10740, A0A291GNY2)
  (S)-dihydroorotate + a quinone = orotate + a quinol [RHEA:30187]

Sub-pathway: UMP from orotate
Step 1 of 2: orotate phosphoribosyltransferase (EC 2.4.2.10). Genes: pyrE (CFK38_05660, A0A291GM10)
  orotidine 5'-phosphate + diphosphate = orotate + 5-phospho-alpha-D-ribose 1-diphosphate [RHEA:10380]
Step 2 of 2: orotidine-5'-phosphate decarboxylase (EC 4.1.1.23). Genes: pyrF (CFK38_12165, A0A291GPM9)
  orotidine 5'-phosphate + H(+) = UMP + CO2 [RHEA:11596]
